A KEGG organism pathway
Organism: Wolffia australiana (Eukaryotes > Plants > Monocots > Alismatales)
Projected from a reference pathway through KEGG orthologs, so not all of it need apply to this organism.
Only part of this genome's gene assignments is listed here.

## Reaction sequence 1 (genes listed for only part of it)
1) Glycine + Lipoylprotein => [Protein]-S8-aminomethyldihydrolipoyllysine + CO2. Reaction R03425.
2) [Protein]-S8-aminomethyldihydrolipoyllysine + Tetrahydrofolate <=> Dihydrolipoylprotein + 5,10-Methylenetetrahydrofolate + Ammonia (R04125, EC 2.1.2.10). Catalysed by glycine cleavage system T protein (aminomethyltransferase): LOC144704107 (144704107).
3) Dihydrolipoylprotein => Lipoylprotein. Dihydrolipoylprotein + NAD+ <=> Lipoylprotein + NADH + H+ (R03815, EC 1.8.1.4). Catalysed by dihydrolipoyl dehydrogenase: LOC144706416 (144706416), MTLPD2 (144715509).
4) From the substrate of step 2: Glycine + Tetrahydrofolate => Ammonia + 5,10-Methylenetetrahydrofolate. Glycine + Tetrahydrofolate + NAD+ <=> 5,10-Methylenetetrahydrofolate + Ammonia + CO2 + NADH + H+ (R01221, EC 1.4.1.27). Catalysed by dihydrolipoyl dehydrogenase: LOC144706416, MTLPD2; glycine cleavage system T protein (aminomethyltransferase): LOC144704107.

## Further reactions
* L-Aspartate => 4-Phospho-L-aspartate. ATP + L-Aspartate <=> ADP + 4-Phospho-L-aspartate (R00480, EC 2.7.2.4). Catalysed by bifunctional aspartokinase / homoserine dehydrogenase 1: LOC144703465 (144703465).
* L-Aspartate 4-semialdehyde <=> L-Homoserine. L-Homoserine + NAD+ <=> L-Aspartate 4-semialdehyde + NADH + H+ (R01773, EC 1.1.1.3). Catalysed by bifunctional aspartokinase / homoserine dehydrogenase 1: LOC144703465.
* L-Aspartate 4-semialdehyde <=> L-Homoserine. L-Homoserine + NADP+ <=> L-Aspartate 4-semialdehyde + NADPH + H+ (R01775, EC 1.1.1.3). Catalysed by bifunctional aspartokinase / homoserine dehydrogenase 1: LOC144703465.
* L-Serine => Pyruvate. L-Serine <=> Pyruvate + Ammonia (R00220, EC 4.3.1.19). Catalysed by threonine dehydratase: OMR1 (144708072).
* Aminoacetone => Methylglyoxal. Aminoacetone + H2O + Oxygen <=> Methylglyoxal + Ammonia + Hydrogen peroxide (R02529, EC 1.4.3.21). Catalysed by primary-amine oxidase: LOC144704154 (144704154).
* Glycine <=> Glyoxylate. Glycine + 2-Oxoglutarate <=> Glyoxylate + L-Glutamate (R00372, EC 2.6.1.44). Catalysed by alanine-glyoxylate transaminase / serine-glyoxylate transaminase / serine-pyruvate transaminase: AGT (144711727).
* L-Threonine => 2-Oxobutanoate. L-Threonine <=> 2-Oxobutanoate + Ammonia (R00996, EC 4.3.1.19). Catalysed by threonine dehydratase: OMR1.
* L-Serine <=> Hydroxypyruvate. L-Serine + Pyruvate <=> Hydroxypyruvate + L-Alanine (R00585, EC 2.6.1.51). Catalysed by alanine-glyoxylate transaminase / serine-glyoxylate transaminase / serine-pyruvate transaminase: AGT.
* L-Serine <=> Glycine. L-Serine + Glyoxylate <=> Hydroxypyruvate + Glycine (R00588, EC 2.6.1.45). Catalysed by alanine-glyoxylate transaminase / serine-glyoxylate transaminase / serine-pyruvate transaminase: AGT.
* L-Serine <=> D-Serine (R00589, EC 5.1.1.18). Catalysed by serine racemase: SR (144712066).
* D-Glycerate => 3-Phospho-D-glycerate. ATP + D-Glycerate <=> ADP + 3-Phospho-D-glycerate (R01514, EC 2.7.1.31). Catalysed by D-glycerate 3-kinase: LOC144703890 (144703890).

This pathway is Glycine, serine and threonine metabolism - Wolffia australiana.
KEGG pathway wau00260
Class: Metabolism > Amino acid metabolism
